Lipopolysaccharide biosynthesis in Winogradskyella jejuensis

Class: Bacterial outer membrane biogenesis. Proteins placed by automatic annotation (unreviewed entries).

Member: 3-deoxy-8-phosphooctulonate synthase (EC 2.5.1.55). Genes: SAMN05444148_0273 (A0A1M5KA79)
  D-arabinose 5-phosphate + phosphoenolpyruvate + H2O = 3-deoxy-alpha-D-manno-2-octulosonate-8-phosphate + phosphate [RHEA:14053]
